Lysine biosynthesis in Roseimicrobium ORNL1

Genome GCF_011044495.1 (Verrucomicrobiota); 10 of 12 orthologous groups present.

- MetL1, Aspartate kinase (COG0527; EC 2.7.2.4): G5S37_RS03805 (WP_165201000.1, 409 aa), G5S37_RS28195 (WP_165209020.1, 406 aa)
  L-aspartate + ATP = 4-phospho-L-aspartate + ADP
- Asd, Aspartate-semialdehyde dehydrogenase (COG0136; EC 1.2.1.11): G5S37_RS30010 (WP_165210043.1, 342 aa)
  L-aspartate 4-semialdehyde + phosphate + NADP(+) = 4-phospho-L-aspartate + NADPH + H(+)
- DapA, 4-hydroxy-tetrahydrodipicolinate synthase (COG0329; EC 4.3.3.7): G5S37_RS07590 (WP_165202356.1, 304 aa), G5S37_RS13655 (WP_165204804.1, 318 aa), G5S37_RS18755 (WP_165205984.1, 292 aa), G5S37_RS23710 (WP_165207330.1, 339 aa), G5S37_RS24085 (WP_165207402.1, 309 aa), G5S37_RS25255 (WP_165207836.1, 381 aa)
  L-aspartate 4-semialdehyde + pyruvate = (2S,4S)-4-hydroxy-2,3,4,5-tetrahydrodipicolinate + H2O + H(+)
- DapB, 4-hydroxy-tetrahydrodipicolinate reductase (COG0289; EC 1.17.1.8): G5S37_RS18760 (WP_165205985.1, 245 aa)
  (1) (S)-2,3,4,5-tetrahydrodipicolinate + NAD(+) + H2O = (2S,4S)-4-hydroxy-2,3,4,5-tetrahydrodipicolinate + NADH + H(+). (2) (S)-2,3,4,5-tetrahydrodipicolinate + NADP(+) + H2O = (2S,4S)-4-hydroxy-2,3,4,5-tetrahydrodipicolinate + NADPH + H(+)
- AbgB, N-acetyldiaminopimelate deacetylase (COG1473; EC 3.5.1.47): G5S37_RS03670 (WP_165200954.1, 455 aa)
  N-acetyl-(2S,6S)-2,6-diaminopimelate + H2O = (2S,6S)-2,6-diaminopimelate + acetate
- DapF, Diaminopimelate epimerase (COG0253; EC 5.1.1.7): G5S37_RS18745 (WP_165205982.1, 271 aa)
  (2S,6S)-2,6-diaminopimelate = meso-2,6-diaminopimelate
- LysA, Diaminopimelate decarboxylase (COG0019; EC 4.1.1.20): G5S37_RS09375 (WP_240914844.1, 390 aa), G5S37_RS16180 (WP_165205500.1, 428 aa)
  meso-2,6-diaminopimelate + H(+) = L-lysine + CO2
- ARO8, 2-aminoadipate aminotransferase (COG1167; EC 2.6.1.39): G5S37_RS00355 (WP_240914768.1, 476 aa), G5S37_RS23765 (WP_165207340.1, 481 aa)
  L-2-aminoadipate + 2-oxoglutarate = 2-oxoadipate + L-glutamate
- LysX, LysW-2-aminoadipate ligase (COG0189; EC 6.3.2.43): G5S37_RS24895 (WP_206026132.1, 365 aa), G5S37_RS25235 (WP_165207828.1, 237 aa)
  [amino-group carrier protein]-C-terminal-L-glutamate + L-2-aminoadipate + ATP = [amino-group carrier protein]-C-terminal-N-(1,4-dicarboxybutan-1-yl)-L-glutamine + ADP + phosphate + H(+)
- Saccharopine reductase, EC 1.5.1.10 (COG1748): G5S37_RS13995 (WP_165204923.1, 403 aa)
Not found in this genome: DapD (COG2171), Lys2b (COG3320)
